Guanine degradation in Puccinia sorghi

Class: Purine metabolism. Proteins placed by automatic annotation (unreviewed entries).

Other members. Genes: VP01_3514g1 (A0A0L6UXJ6)
